Organism: Pediculus humanus corporis. Proteins placed by automatic annotation (unreviewed entries).

Member: alpha-1,3-mannosyl-glycoprotein 2-beta-N-acetylglucosaminyltransferase (EC 2.4.1.101). Genes: 8233667 (E0VQ93)
  N(4)-(alpha-D-Man-(1->3)-[alpha-D-Man-(1->3)-[alpha-D-Man-(1->6)]-alpha-D-Man-(1->6)]-beta-D-Man-(1->4)-beta-D-GlcNAc-(1->4)-beta-D-GlcNAc)-L-asparaginyl-[protein] (N-glucan mannose isomer 5A1,2) + UDP-N-acetyl-alpha-D-glucosamine = N(4)-{beta-D-GlcNAc-(1->2)-alpha-D-Man-(1->3)-[alpha-D-Man-(1->3)-[alpha-D-Man-(1->6)]-alpha-D-Man-(1->6)]-beta-D-Man-(1->4)-beta-D-GlcNAc-(1->4)-beta-D-GlcNAc}-L-asparaginyl-[protein] + UDP + H(+) [RHEA:11456]
Member: alpha-1,6-mannosyl-glycoprotein 2-beta-N-acetylglucosaminyltransferase (EC 2.4.1.143). Genes: 8233356 (E0V922)
  an N(4)-{beta-D-GlcNAc-(1->2)-alpha-D-Man-(1->3)-[alpha-D-Man-(1->6)]-beta-D-Man-(1->4)-beta-D-GlcNAc-(1->4)-beta-D-GlcNAc}-L-asparaginyl-[protein] + UDP-N-acetyl-alpha-D-glucosamine = N(4)-{beta-D-GlcNAc-(1->2)-alpha-D-Man-(1->3)-[beta-D-GlcNAc-(1->2)-alpha-D-Man-(1->6)]-beta-D-Man-(1->4)-beta-D-GlcNAc-(1->4)-beta-D-GlcNAc}-L-asparaginyl-[protein] + UDP + H(+) [RHEA:12941]
Member: glycoprotein 6-alpha-L-fucosyltransferase (EC 2.4.1.68). Genes: 8237653 (E0VR47)
  N(4)-{beta-D-GlcNAc-(1->2)-alpha-D-Man-(1->3)-[beta-D-GlcNAc-(1->2)-alpha-D-Man-(1->6)]-beta-D-Man-(1->4)-beta-D-GlcNAc-(1->4)-beta-D-GlcNAc}-L-asparaginyl-[protein] + GDP-beta-L-fucose = an N(4)-{beta-D-GlcNAc-(1->2)-alpha-D-Man-(1->3)-[beta-D-GlcNAc-(1->2)-alpha-D-Man-(1->6)]-beta-D-Man-(1->4)-beta-D-GlcNAc-(1->4)-[alpha-L-Fuc-(1->6)]-beta-D-GlcNAc}-L-asparaginyl-[protein] + GDP + H(+) [RHEA:12985]
Member: UDP-N-acetylglucosamine--dolichyl-phosphate N-acetylglucosaminephosphotransferase (EC 2.7.8.15). Genes: 8237159 (E0W3S4)
  a di-trans,poly-cis-dolichyl phosphate + UDP-N-acetyl-alpha-D-glucosamine = an N-acetyl-alpha-D-glucosaminyl-diphospho-di-trans,poly-cis-dolichol + UMP [RHEA:13289]
Member: dolichyldiphosphatase (EC 3.6.1.43). Genes: 8238579 (E0VVJ1)
  a di-trans,poly-cis-dolichyl diphosphate + H2O = a di-trans,poly-cis-dolichyl phosphate + phosphate + H(+) [RHEA:14385]
Member: dolichyl-phosphate-mannose--protein mannosyltransferase (EC 2.4.1.109). Genes: 8238357 (E0VDN7), 8239001 (E0VKZ8)
  a di-trans,poly-cis-dolichyl beta-D-mannosyl phosphate + L-seryl-[protein] = 3-O-(alpha-D-mannosyl)-L-seryl-[protein] + a di-trans,poly-cis-dolichyl phosphate + H(+) [RHEA:17377]
  a di-trans,poly-cis-dolichyl beta-D-mannosyl phosphate + L-threonyl-[protein] = 3-O-(alpha-D-mannosyl)-L-threonyl-[protein] + a di-trans,poly-cis-dolichyl phosphate + H(+) [RHEA:53396]
Member: dolichyl-phosphate beta-D-mannosyltransferase (EC 2.4.1.83). Genes: 8230557 (E0VUV7)
  a di-trans,poly-cis-dolichyl phosphate + GDP-alpha-D-mannose = a di-trans,poly-cis-dolichyl beta-D-mannosyl phosphate + GDP [RHEA:21184]
Member: dolichyl-diphosphooligosaccharide--protein glycotransferase (EC 2.4.99.18). Genes: 8231281 (E0VBX6), 8230971 (E0VV86)
  a di-trans,poly-cis-dolichyl diphosphooligosaccharide + L-asparaginyl-[protein] = N(4)-(oligosaccharide-(1->4)-N-acetyl-beta-D-glucosaminyl-(1->4)-N-acetyl-beta-D-glucosaminyl)-L-asparaginyl-[protein] + a di-trans,poly-cis-dolichyl diphosphate + H(+) [RHEA:22980]
Member: galactosylgalactosylxylosylprotein 3-beta-glucuronosyltransferase (EC 2.4.1.135). Genes: 8232269 (E0VA90), 8237590 (E0VR40)
  3-O-(beta-D-galactosyl-(1->3)-beta-D-galactosyl-(1->4)-beta-D-xylosyl)-L-seryl-[protein] + UDP-alpha-D-glucuronate = 3-O-(beta-D-GlcA-(1->3)-beta-D-Gal-(1->3)-beta-D-Gal-(1->4)-beta-D-Xyl)-L-seryl-[protein] + UDP + H(+) [RHEA:24168]
Member: GDP-Man:Man1GlcNAc2-PP-dolichol alpha-1,3-mannosyltransferase (EC 2.4.1.132); GDP-Man:Man2GlcNAc2-PP-dolichol alpha-1,6-mannosyltransferase (EC 2.4.1.257). Genes: 8236875 (E0W2Z0)
  a beta-D-Man-(1->4)-beta-D-GlcNAc-(1->4)-alpha-D-GlcNAc-diphospho-di-trans,poly-cis-dolichol + GDP-alpha-D-mannose = an alpha-D-Man-(1->3)-beta-D-Man-(1->4)-beta-D-GlcNAc-(1->4)-alpha-D-GlcNAc-diphospho-di-trans,poly-cis-dolichol + GDP + H(+) [RHEA:29515]
  an alpha-D-Man-(1->3)-beta-D-Man-(1->4)-beta-D-GlcNAc-(1->4)-alpha-D-GlcNAc-diphospho-di-trans,poly-cis-dolichol + GDP-alpha-D-mannose = an alpha-D-Man-(1->3)-[alpha-D-Man-(1->6)]-beta-D-Man-(1->4)-beta-D-GlcNAc-(1->4)-alpha-D-GlcNAc-diphospho-di-trans,poly-cis-dolichol + GDP + H(+) [RHEA:29519]
Member: GDP-Man:Man3GlcNAc2-PP-dolichol alpha-1,2-mannosyltransferase (EC 2.4.1.131). Genes: 8229609 (E0VLJ1)
  an alpha-D-Man-(1->3)-[alpha-D-Man-(1->6)]-beta-D-Man-(1->4)-beta-D-GlcNAc-(1->4)-alpha-D-GlcNAc-diphospho-di-trans,poly-cis-dolichol + 2 GDP-alpha-D-mannose = an alpha-D-Man-(1->2)-alpha-D-Man-(1->2)-alpha-D-Man-(1->3)-[alpha-D-Man-(1->6)]-beta-D-Man-(1->4)-beta-D-GlcNAc-(1->4)-alpha-D-GlcNAc-diphospho-di-trans,poly-cis-dolichol + 2 GDP + 2 H(+) [RHEA:29523]
Member: dolichyl-P-Man:Man7GlcNAc2-PP-dolichol alpha-1,6-mannosyltransferase (EC 2.4.1.260). Genes: 8239254 (E0VNF3)
  an alpha-D-Man-(1->2)-alpha-D-Man-(1->2)-alpha-D-Man-(1->3)-[alpha-D-Man-(1->2)-alpha-D-Man-(1->3)-alpha-D-Man-(1->6)]-beta-D-Man-(1->4)-beta-D-GlcNAc-(1->4)-alpha-D-GlcNAc-diphospho-di-trans,poly-cis-dolichol + a di-trans,poly-cis-dolichyl beta-D-mannosyl phosphate = an alpha-D-Man-(1->2)-alpha-D-Man-(1->2)-alpha-D-Man-(1->3)-[alpha-D-Man-(1->2)-alpha-D-Man-(1->3)-[alpha-D-Man-(1->6)]-alpha-D-Man-(1->6)]-beta-D-Man-(1->4)-beta-D-GlcNAc-(1->4)-alpha-D-GlcNAc-diphospho-di-trans,poly-cis-dolichol + a di-trans,poly-cis-dolichyl phosphate + H(+) [RHEA:29535]
Member. Genes: 8239002 (E0VKZ9), 8229560 (E0VLE2)
  3-O-[beta-D-Xyl-(1->4)-Rib-ol-P-Rib-ol-P-3-beta-D-GalNAc-(1->3)-beta-D-GlcNAc-(1->4)-(O-6-P-alpha-D-Man)]-Thr-[protein] + UDP-alpha-D-glucuronate = 3-O-[beta-D-GlcA-(1->3)-beta-D-Xyl-(1->4)-Rib-ol-P-Rib-ol-P-3-beta-D-GalNAc-(1->3)-beta-D-GlcNAc-(1->4)-(O-6-P-alpha-D-Man)]-Thr-[protein] + UDP + H(+) [RHEA:46860]
Member: polypeptide N-acetylgalactosaminyltransferase (EC 2.4.1.41). Genes: 8235565 (E0VKN8), 8232764 (E0W2D6)
  L-threonyl-[protein] + UDP-N-acetyl-alpha-D-galactosamine = a 3-O-[N-acetyl-alpha-D-galactosaminyl]-L-threonyl-[protein] + UDP + H(+) [RHEA:52424]
  L-seryl-[protein] + UDP-N-acetyl-alpha-D-galactosamine = a 3-O-[N-acetyl-alpha-D-galactosaminyl]-L-seryl-[protein] + UDP + H(+) [RHEA:23956]
Member: ditrans,polycis-polyprenyl diphosphate synthase [(2E,6E)-farnesyl diphosphate specific] (EC 2.5.1.87). Genes: 8236880 (E0W2Z5)
  n isopentenyl diphosphate + (2E,6E)-farnesyl diphosphate = a di-trans,poly-cis-polyprenyl diphosphate + n diphosphate [RHEA:53008]
Member: dolichyl-phosphate-mannose--protein mannosyltransferase (EC 2.4.1.109). Genes: 8230388 (E0VJ18), 8230422 (E0VJ52), 8229536 (E0VLB8)
  a di-trans,poly-cis-dolichyl beta-D-mannosyl phosphate + L-threonyl-[protein] = 3-O-(alpha-D-mannosyl)-L-threonyl-[protein] + a di-trans,poly-cis-dolichyl phosphate + H(+) [RHEA:53396]
  a di-trans,poly-cis-dolichyl beta-D-mannosyl phosphate + L-seryl-[protein] = 3-O-(alpha-D-mannosyl)-L-seryl-[protein] + a di-trans,poly-cis-dolichyl phosphate + H(+) [RHEA:17377]
Member. Genes: 8235724 (E0VWP7)
  N(4)-(alpha-D-Man-(1->2)-alpha-D-Man-(1->2)-alpha-D-Man-(1->3)-[alpha-D-Man-(1->2)-alpha-D-Man-(1->3)-[alpha-D-Man-(1->2)-alpha-D-Man-(1->6)]-alpha-D-Man-(1->6)]-beta-D-Man-(1->4)-beta-D-GlcNAc-(1->4)-beta-D-GlcNAc)-L-asparaginyl-[protein] (N-glucan mannose isomer 9A1,2,3B1,2,3) + UDP-alpha-D-glucose = N(4)-(alpha-D-Glc-(1->3)-alpha-D-Man-(1->2)-alpha-D-Man-(1->2)-alpha-D-Man-(1->3)-[alpha-D-Man-(1->2)-alpha-D-Man-(1->3)-[alpha-D-Man-(1->2)-alpha-D-Man-(1->6)]-alpha-D-Man-(1->6)]-beta-D-Man-(1->4)-beta-D-GlcNAc-(1->4)-beta-D-GlcNAc)-L-asparaginyl-[protein] + UDP + H(+) [RHEA:61304]
Member: peptide-O-fucosyltransferase (EC 2.4.1.221). Genes: 8237995 (E0VCP3)
  L-threonyl-[protein] + GDP-beta-L-fucose = 3-O-(alpha-L-fucosyl)-L-threonyl-[protein] + GDP + H(+) [RHEA:70491]
  L-seryl-[protein] + GDP-beta-L-fucose = 3-O-(alpha-L-fucosyl)-L-seryl-[protein] + GDP + H(+) [RHEA:63644]
Member: polyprenal reductase (EC 1.3.1.94). Genes: 8231640 (E0VCH3)
  a di-trans,poly-cis-dolichal + NADP(+) = a di-trans,poly-cis-polyprenal + NADPH + H(+) [RHEA:80727]
Other members. Genes: 8239035 (E0VB90), 8238378 (E0VDQ8), 8239322 (E0VDW3), 8236526 (E0VFI0), 8236698 (E0VFZ9), 8236706 (E0VG07), 8237487 (E0VHQ8), 8235352 (E0VK31), 8235254 (E0VK77), 8232016 (E0VP77), 8231064 (E0VRR0), 8231233 (E0VUA0), 8230655 (E0VV01), 8239415 (E0VWC4), 8235853 (E0VWX1), 8236170 (E0VX75), 8236209 (E0VXB4), 8232372 (E0W1P3), 8236822 (E0W2U3), 8239880 (E0W4C5)

Pathway: protein glycosylation (protein modification) in Pediculus humanus corporis.
